Organism: Populus trichocarpa
Source: MapMan bin assignment (PLAZA 5.0)

Genes assigned to this bin (1):
- LOC7467892 (ribosome biogenesis protein WDR12 homolog)

MapMan bin: Protein biosynthesis > ribosome biogenesis > large ribosomal subunit (LSU) > LSU processome > pre-60S ribosomal subunit nuclear assembly > PES-BOP1-WDR12 (PeBoW) complex > component WDR12
Identifier: 17.1.2.2.1.10.3
Parent bin: Protein biosynthesis > ribosome biogenesis > large ribosomal subunit (LSU) > LSU processome > pre-60S ribosomal subunit nuclear assembly > PES-BOP1-WDR12 (PeBoW) complex
